One subsystem of AGORA2 Flaviflexus massiliensis SIT4, a genome-scale metabolic model of Flaviflexus massiliensis SIT4, version 2.01: 4 reactions and 3 genes.

1. Aminobutyraldehyde Dehydrogenase, EC 1.2.1.-, 1.2.1.19, 1.2.1.3
   4-Aminobutanal + H2O + NAD+ => 4-Aminobutanoate + 2 H+ + NADH  (cytosol)
   Genes: BN1241_RS12590 or BN1241_RS00655

2. 4-Aminobutyraldehyde:nad[c]+ oxidoreductase, EC 1.2.1.3
   4-Aminobutanal + H2O + NADP+ <=> 4-Aminobutanoate + 2 H+ + NADPH  (cytosol)
   Genes: BN1241_RS12590 or BN1241_RS00655

3. Aspartate 1-Decarboxylase, EC 4.1.1.11, 4.1.1.15
   L-aspartate + H+ => beta-alanine + CO2  (cytosol)
   Genes: BN1241_RS04980

4. Beta-Aminopropion Aldehyde:NAD+ Oxidoreductase
   beta-Aminopropion aldehyde + H2O + NAD+ => beta-alanine + 2 H+ + NADH  (cytosol)
   Genes: BN1241_RS12590 or BN1241_RS00655

Genes: BN1241_RS12590, BN1241_RS00655, BN1241_RS04980

Subsystem: Beta-alanine metabolism